Arginine biosynthesis - Methylacidiphilum caldifontis
KEGG pathway mcao00220
Organism: Methylacidiphilum caldifontis (Prokaryotes > Bacteria > Verrucomicrobiota > Methylacidiphilum)
The steps and any description are KEGG's general ones. This genome's genes are matched to them by orthology.
Class: Metabolism > Amino acid metabolism

[Ornithine biosynthesis, glutamate => ornithine (module M00028, complete in this genome)]
1) L-Glutamate => N-Acetyl-L-glutamate. Acetyl-CoA + L-Glutamate <=> CoA + N-Acetyl-L-glutamate (R00259, EC 2.3.1.1). Catalysed by glutamate N-acetyltransferase / amino-acid N-acetyltransferase: argJ (IT6_05965); amino-acid N-acetyltransferase: argA (IT6_07615).
2) N-Acetyl-L-glutamate => N-Acetyl-L-glutamate 5-phosphate. ATP + N-Acetyl-L-glutamate <=> ADP + N-Acetyl-L-glutamate 5-phosphate (R02649, EC 2.7.2.8). Catalysed by acetylglutamate kinase: argB (IT6_05960).
3) N-Acetyl-L-glutamate 5-phosphate => N-Acetyl-L-glutamate 5-semialdehyde. N-Acetyl-L-glutamate 5-semialdehyde + Orthophosphate + NADP+ <=> N-Acetyl-L-glutamate 5-phosphate + NADPH + H+ (R03443, EC 1.2.1.38). Catalysed by N-acetyl-gamma-glutamyl-phosphate reductase: IT6_05970.
4) N-Acetyl-L-glutamate 5-semialdehyde => N-Acetylornithine. N-Acetylornithine + 2-Oxoglutarate <=> N-Acetyl-L-glutamate 5-semialdehyde + L-Glutamate (R02283, EC 2.6.1.11). Catalysed by acetylornithine/N-succinyldiaminopimelate aminotransferase: IT6_05955.
5) N-Acetylornithine <=> L-Ornithine. N-Acetylornithine + L-Glutamate <=> L-Ornithine + N-Acetyl-L-glutamate (R02282, EC 2.3.1.35). Catalysed by glutamate N-acetyltransferase / amino-acid N-acetyltransferase: argJ.

[Arginine biosynthesis, ornithine => arginine (module M00844, complete in this genome)]
1) Carbamoyl phosphate + L-Ornithine => L-Citrulline. Carbamoyl phosphate + L-Ornithine <=> Orthophosphate + L-Citrulline (R01398, EC 2.1.3.3). Catalysed by ornithine carbamoyltransferase: argF (IT6_05950).
2) L-Citrulline + L-Aspartate => N-(L-Arginino)succinate. ATP + L-Citrulline + L-Aspartate <=> AMP + Diphosphate + N-(L-Arginino)succinate (R01954, EC 6.3.4.5). Catalysed by argininosuccinate synthase: IT6_09800.
3) N-(L-Arginino)succinate => L-Arginine + Fumarate. N-(L-Arginino)succinate <=> Fumarate + L-Arginine (R01086, EC 4.3.2.1). Catalysed by argininosuccinate lyase: argH (IT6_06240).

[Ornithine-ammonia cycle (module M00978, partly present)]
1) Ammonia => L-Glutamine. ATP + L-Glutamate + Ammonia <=> ADP + Orthophosphate + L-Glutamine (R00253, EC 6.3.1.2). Catalysed by glutamine synthetase: glnA (IT6_00820).
2) L-Glutamine => Carbamoyl phosphate. 2 ATP + L-Glutamine + HCO3- + H2O <=> 2 ADP + Orthophosphate + L-Glutamate + Carbamoyl phosphate (R00575, EC 6.3.5.5). Catalysed by carbamoyl-phosphate synthase large subunit: carB (IT6_04440); carbamoyl-phosphate synthase small subunit: carA (IT6_09715).
3) Carbamoyl phosphate => L-Citrulline. Reaction R01398 (argF), as in step 1 of module M00844.
4) L-Citrulline => N-(L-Arginino)succinate. Reaction R01954 (IT6_09800), as in step 2 of module M00844.
5) N-(L-Arginino)succinate => L-Arginine. Reaction R01086 (argH), as in step 3 of module M00844.
6) L-Arginine => CO2 + Ammonia. Reaction R13308. No gene is listed for this step.

[Further reactions]
* L-Glutamate <=> Ammonia. L-Glutamate + NAD+ + H2O <=> 2-Oxoglutarate + Ammonia + NADH + H+ (R00243, EC 1.4.1.3). Catalysed by glutamate dehydrogenase (NAD(P)+): IT6_08675.
* L-Glutamate <=> Ammonia. L-Glutamate + NADP+ + H2O <=> 2-Oxoglutarate + Ammonia + NADPH + H+ (R00248, EC 1.4.1.3). Catalysed by glutamate dehydrogenase (NAD(P)+): IT6_08675.
* L-Glutamine => Ammonia. L-Glutamine + H2O <=> L-Glutamate + Ammonia (R00256, EC 3.5.1.2, 6.3.5.5). Catalysed by carbamoyl-phosphate synthase large subunit: carB; carbamoyl-phosphate synthase small subunit: carA; phosphoribosylformylglycinamidine synthase subunit PurQ / glutaminase: purQ (IT6_05890).
* 2-Oxoglutarate => L-Glutamate. L-Aspartate + 2-Oxoglutarate <=> Oxaloacetate + L-Glutamate (R00355, EC 2.6.1.1). Catalysed by aspartate aminotransferase: IT6_00145.

[Modules complete in this genome]
* Ornithine biosynthesis, glutamate => ornithine (M00028)
* Arginine biosynthesis, ornithine => arginine (M00844)
